Organism: Brassica oleracea
Source: MapMan bin assignment (PLAZA 5.0)

Genes assigned to this bin (1):
- BolC3t16519H

MapMan bin: Amino acid metabolism > degradation > branched-chain amino acid > branched-chain alpha-keto acid dehydrogenase complex > lipoamide acyltransferase component E2
Identifier: 4.2.7.2.2
Parent bin: Amino acid metabolism > degradation > branched-chain amino acid > branched-chain alpha-keto acid dehydrogenase complex
